A KEGG organism pathway
Organism: Mycolicibacterium smegmatis MC2 155 (Prokaryotes > Bacteria > Actinomycetota > Mycolicibacterium)
The steps and any description are KEGG's general ones. This genome's genes are matched to them by orthology.

Reactions
  5-Methylphenazine-1-carboxylate => Pyocyanine. 5-Methylphenazine-1-carboxylate + NADH + Oxygen <=> Pyocyanine + NAD+ + CO2 + H2O (R11346, EC 1.14.13.218). Catalysed by 5-methylphenazine-1-carboxylate 1-monooxygenase: MSMEI_3751.
  Chorismate => Anthranilate. Chorismate + L-Glutamine <=> Anthranilate + Pyruvate + L-Glutamate (R00986, EC 4.1.3.27). Catalysed by anthranilate synthase component I: MSMEI_3135.
  Phenazine-1-carboxylate => 1-Hydroxyphenazine. Phenazine-1-carboxylate + NADH + Oxygen + H+ <=> 1-Hydroxyphenazine + NAD+ + CO2 + H2O (R11578, EC 1.14.13.218). Catalysed by 5-methylphenazine-1-carboxylate 1-monooxygenase: MSMEI_3751.

Name of this pathway: Phenazine biosynthesis - Mycolicibacterium smegmatis MC2 155
KEGG pathway msg00405
Class: Metabolism > Biosynthesis of other secondary metabolites
